Proteasome - Apis dorsata (giant honeybee)
KEGG pathway adr03050
Organism: Apis dorsata (giant honeybee) (Eukaryotes > Animals > Insects > Hymenoptera)
Projected from a reference pathway through KEGG orthologs, so not all of it need apply to this organism.
Only part of this genome's gene assignments is listed here.
Class: Genetic Information Processing > Folding, sorting and degradation

The proteasome is a protein-destroying apparatus involved in many essential cellular functions, such as regulation of cell cycle, cell differentiation, signal transduction pathways, antigen processing for appropriate immune responses, stress signaling, inflammatory responses, and apoptosis. It is capable of degrading a variety of cellular proteins in a rapid and timely fashion and most substrate proteins are modified by ubiquitin before their degradation by the proteasome. The proteasome is a large protein complex consisting of a proteolytic core called the 20S particle and ancillary factors that regulate its activity in various ways. The most common form is the 26S proteasome containing one 20S core particle and two 19S regulatory particles that enable the proteasome to degrade ubiquitinated proteins by an ATP-dependent mechanism. Another form is the immunoproteasome containing two 11S regulatory particles, PA28 alpha and PA28 beta, which are induced by interferon gamma under the conditions of intensified immune response. Other regulatory particles include PA28 gamma and PA200. Although PA28 gamma also belongs to a family of activators of the 20S proteasome, it is localized within the nucleus and forms a homoheptamer. PA28 gamma has been implicated in the regulation of cell cycle progression and apoptosis. PA200 has been identified as a large nuclear protein that stimulates proteasomal hydrolysis of peptides.

## Genes
Prosalpha6 (102678900): 20S proteasome subunit alpha 6 [K02725; EC 3.4.25.1]
Prosalpha2 (102678452): 20S proteasome subunit alpha 2 [K02726; EC 3.4.25.1]
Prosalpha7 (102672855): 20S proteasome subunit alpha 7 [K02727; EC 3.4.25.1]
Prosalpha3 (102678915): 20S proteasome subunit alpha 3 [K02728; EC 3.4.25.1]
Prosalpha5 (102674008): 20S proteasome subunit alpha 5 [K02729; EC 3.4.25.1]
102671467: 20S proteasome subunit alpha 1 [K02730; EC 3.4.25.1]
Prosalpha4 (102681829): 20S proteasome subunit alpha 4 [K02731; EC 3.4.25.1]
Prosbeta6 (102672847): 20S proteasome subunit beta 6 [K02732; EC 3.4.25.1]
102676298: 20S proteasome subunit beta 4 [K02734; EC 3.4.25.1]
Prosbeta7 (102672649): 20S proteasome subunit beta 7 [K02736; EC 3.4.25.1]
Prosbeta5 (102676696): 20S proteasome subunit beta 5 [K02737; EC 3.4.25.1]
Prosbeta1 (102673023): 20S proteasome subunit beta 1 [K02738; EC 3.4.25.1]
Prosbeta2 (102673417): 20S proteasome subunit beta 2 [K02739; EC 3.4.25.1]
102672085: 26S proteasome non-ATPase regulatory subunit 2-like [K03028]
Rpn10 (102674903): 26S proteasome regulatory subunit N10 [K03029]
Rpn11 (102671940): 26S proteasome regulatory subunit N11 [K03030]
Rpn12 (102673219): 26S proteasome regulatory subunit N12 [K03031]
Rpn2 (102679690): 26S proteasome regulatory subunit N2 [K03032]
Rpn3 (102679477): 26S proteasome regulatory subunit N3 [K03033]
Rpn5 (102673485): 26S proteasome regulatory subunit N5 [K03035]
Rpn6 (102672495): 26S proteasome regulatory subunit N6 [K03036]
102670683: 26S proteasome non-ATPase regulatory subunit 6-like [K03037]
Rpn8 (102680237): 26S proteasome regulatory subunit N8 [K03038]
Rpn9 (102679540): 26S proteasome regulatory subunit N9 [K03039]
Rpt1 (102676620): 26S proteasome regulatory subunit T1 [K03061]
Rpt2 (102673349): 26S proteasome regulatory subunit T2 [K03062]
Rpt3 (102678274): 26S proteasome regulatory subunit T3 [K03063]
Rpt4 (102681574): 26S proteasome regulatory subunit T4 [K03064]
Rpt5 (102670884): 26S proteasome regulatory subunit T5 [K03065]
Rpt6 (102681081): 26S proteasome regulatory subunit T6 [K03066]
Rpn13 (102674183): 26S proteasome regulatory subunit N13 [K06691]
102678259: 26S proteasome regulatory subunit N4 [K06693]
REG (102672210): proteasome activator subunit 3 (PA28 gamma) [K06698]
102679673: proteasome activator subunit 4 [K06699]
PI31 (102674114): proteasome inhibitor subunit 1 (PI31) [K06700]
Sem1 (102673007): 26 proteasome complex subunit DSS1 [K10881]
Pomp (102678749): proteasome maturation protein [K11599]
